LPS lipid A biosynthesis in Streptomyces lunaelactis

Class: Bacterial outer membrane biogenesis. Proteins placed by automatic annotation (unreviewed entries).

Member: UDP-N-acetylglucosamine diphosphorylase (EC 2.7.7.23); glucosamine-1-phosphate N-acetyltransferase (EC 2.3.1.157). Genes: glmU (SLUN_16110, A0A2R4T2X0)
  N-acetyl-alpha-D-glucosamine 1-phosphate + UTP + H(+) = UDP-N-acetyl-alpha-D-glucosamine + diphosphate [RHEA:13509]
  alpha-D-glucosamine 1-phosphate + acetyl-CoA = N-acetyl-alpha-D-glucosamine 1-phosphate + CoA + H(+) [RHEA:13725]
